(S)-3-hydroxy-3-methylglutaryl-CoA degradation in Elaeis guineensis

Class: Metabolic intermediate metabolism. Proteins placed by automatic annotation (unreviewed entries).

Sub-pathway: acetoacetate from (S)-3-hydroxy-3-methylglutaryl-CoA
Step 1 of 1: hydroxymethylglutaryl-CoA lyase (EC 4.1.3.4). Genes: LOC105045464 (A0A6I9R7J2), LOC105052428 (A0A6I9S104)
  (3S)-3-hydroxy-3-methylglutaryl-CoA = acetoacetate + acetyl-CoA [RHEA:24404]
